Thiamine diphosphate biosynthesis in Allomicrovenator marinus

Class: Cofactor biosynthesis. Proteins placed by automatic annotation (unreviewed entries).

Sub-pathway: thiamine phosphate from 4-amino-2-methyl-5-diphosphomethylpyrimidine and 4-methyl-5-(2-phosphoethyl)-thiazole
Step 1 of 1: thiamine phosphate synthase (EC 2.5.1.3). Genes: thiE (FRD01_07130, A0A5B8XPE8)
  4-methyl-5-(2-phosphooxyethyl)-thiazole + 4-amino-2-methyl-5-(diphosphooxymethyl)pyrimidine + H(+) = thiamine phosphate + diphosphate [RHEA:22328]
  2-(2-carboxy-4-methylthiazol-5-yl)ethyl phosphate + 4-amino-2-methyl-5-(diphosphooxymethyl)pyrimidine + 2 H(+) = thiamine phosphate + CO2 + diphosphate [RHEA:47848]
  2-[(2R,5Z)-2-carboxy-4-methylthiazol-5(2H)-ylidene]ethyl phosphate + 4-amino-2-methyl-5-(diphosphooxymethyl)pyrimidine + 2 H(+) = thiamine phosphate + CO2 + diphosphate [RHEA:47844]
Step 1 of 1: thiamine phosphate synthase (EC 2.5.1.3). Genes: thiE (FRD01_11495, A0A5B8XRQ1)
  2-[(2R,5Z)-2-carboxy-4-methylthiazol-5(2H)-ylidene]ethyl phosphate + 4-amino-2-methyl-5-(diphosphooxymethyl)pyrimidine + 2 H(+) = thiamine phosphate + CO2 + diphosphate [RHEA:47844]
  4-methyl-5-(2-phosphooxyethyl)-thiazole + 4-amino-2-methyl-5-(diphosphooxymethyl)pyrimidine + H(+) = thiamine phosphate + diphosphate [RHEA:22328]
  2-(2-carboxy-4-methylthiazol-5-yl)ethyl phosphate + 4-amino-2-methyl-5-(diphosphooxymethyl)pyrimidine + 2 H(+) = thiamine phosphate + CO2 + diphosphate [RHEA:47848]

Sub-pathway: thiamine diphosphate from thiamine phosphate
Step 1 of 1: thiamine-phosphate kinase (EC 2.7.4.16). Genes: thiL (FRD01_21845, A0A5B8XW58)
  thiamine phosphate + ATP = thiamine diphosphate + ADP [RHEA:15913]

Not placed at a step:
Member: phosphomethylpyrimidine synthase (EC 4.1.99.17). Genes: thiC (FRD01_17075, A0A5B8XUK9)
  5-amino-1-(5-phospho-beta-D-ribosyl)imidazole + S-adenosyl-L-methionine = 4-amino-2-methyl-5-(phosphooxymethyl)pyrimidine + CO + 5'-deoxyadenosine + formate + L-methionine + 3 H(+) [RHEA:24840]
Member: thiazole synthase (EC 2.8.1.10). Genes: thiG (FRD01_11500, A0A5B8XSL3)
  [ThiS sulfur-carrier protein]-C-terminal-Gly-aminoethanethioate + 2-iminoacetate + 1-deoxy-D-xylulose 5-phosphate = [ThiS sulfur-carrier protein]-C-terminal Gly-Gly + 2-[(2R,5Z)-2-carboxy-4-methylthiazol-5(2H)-ylidene]ethyl phosphate + 2 H2O + H(+) [RHEA:26297]
Other members. Genes: thiO (FRD01_13885, A0A5B8XRL8), thiD (FRD01_13355, A0A5B8XSF5), FRD01_14420 (A0A5B8XXJ7)
